baicalein metabolism

Organism: Zea mays
Source: CornCyc table of 20230103 (computationally predicted pathway/genome database)

Identifier: PWY-7212
Pathway class: Flavone Biosynthesis
Linked pathways: baicalin -> baicalein degradation (hydrogen peroxide detoxification); chrysin -> chrysin biosynthesis
Expected taxonomic range: Viridiplantae
Expected taxonomic range: Viridiplantae
References: PMID 20708926, 7312987, 1313232, 9066718, 8390669, 23339711, 10724177, 8593473, 10872235, 10858442

Summary (from the reference record of this pathway):
Scutellaria baicalensis (Baikal skullcap), a species of the Lamiacea family, belongs to the 50 most important medicinal herbs used in traditional Chinese medicine. Especially the roots of this plant are rich on flavones which are characteristic tracer compounds in Scutellaria plants. The flavone aglycones and glucuronides baicalin, baicalein, wogonin 7-O-β-D-glucuronate and wogonin (see wogonin metabolism) are the most extensively studied flavones from Scutellaria and have shown interesting pharmacological properties [PMID 20708926]. Baicalein is more effective than baicalin and has demonstrated antibacterial [PMID 7312987], antiviral [PMID 1313232] and anticancer [PMID 9066718] properties. In addition baicalein was shown to stimulate the chloride secretion in marine vertebrates [PMID 8390669] and activates transcription factors involved in signaling pathways [PMID 23339711]. The metabolism of baicalein comprises 7-O-glucurosylation [PMID 10724177], deglucuronidation, [PMID 8593473], [PMID 10858442] and 7-O-glucosylation [PMID 10872235] reactions. Notably, the baicalin glucurosidase will generate more baicalein, which is usually present in Scutellaria at much lower concentrations than baicalin and might be a first plant defense response to deter pathogens [PMID 20708926]. Moreover, it appears that the baicalin glucurosidase reaction is involved in a novel hydrogen peroxide detoxification pathway (see baicalein degradation (hydrogen peroxide detoxification)).

Steps:
1. baicalin + H2O => baicalein + D-glucopyranuronate (EC 3.2.1.167; RXN-11760)
   no enzyme is linked to this step in the database
   follows step 3
2. chrysin + NADPH + dioxygen + 2 H+ => baicalein + NADP+ + H2O (EC 1.14.13.-; RXN-14237)
   no enzyme is linked to this step in the database
3. UDP-α-D-glucuronate + baicalein => H+ + UDP + baicalin (EC 2.4.1.253; RXN-11755)
   no enzyme is linked to this step in the database
   follows step 1
4. UDP-α-D-glucose + baicalein => baicalein 7-O-β-D-glucoside + UDP + H+ (EC 2.4.1.-; RXN-14238)
   enzyme: baicalein 7-O-glucosyltransferase, encoded by Zm00001eb108580
   follows step 1, 2

Genes (1): Zm00001eb108580
